Lipopolysaccharide biosynthesis in Kosakonia quasisacchari
Subsystem of 2529380.3 (emmamglass/ProbioticsAndWomensHealth), a genome-scale metabolic model of Kosakonia quasisacchari. It holds 20 reactions and 24 genes.
The model file names no subsystems; reactions are grouped by the subsystem or pathway that their identifiers have in BiGG, VMH, KEGG or MetaCyc, so a group may be only a fragment of its pathway.
Gene identifiers with a prefix, such as enr:H650_01590, appear to be sequence matches in KEGG and can belong to other species.

1. 2-Dehydro-3-deoxy-D-octonate-8-phosphate (rxn32365_c), EC 2.5.1.55, 4.1.2.16
   H2O + Phosphoenolpyruvate + D-Arabinose5-phosphate → Phosphate + 3-Deoxy-D-manno-octulosonate8-phosphate  (cytosol)
   Genes: enr:H650_01590

2. 3-Deoxy-Manno-Octulosonate-8-Phosphatase (rxn32076_c), EC 3.1.3.45
   3-Deoxy-D-manno-octulosonate8-phosphate + H2O → KDO + Phosphate  (cytosol)
   Genes: ksa:C813_18120 or era:ERE_05920

3. CTP:3-deoxy-D-manno-octulosonate cytidylyltransferase (rxn02405_c), EC 2.7.7.38
   CTP + KDO → CMP-KDO + PPi + H+  (cytosol)
   Genes: enr:H650_23415

4. Cmp-3-Deoxy-D-Manno-Oct-2-Ulosonate:(Kdo)-Lipid Iva 3-Deoxy-D-Manno-Oct-2-Ulosonate Transferase (rxn03439_c), EC 2.4.99.13
   CMP-KDO + KDO-lipid IV(A) ⇌ kdo2-lipid iva + CMP + H+  (cytosol)
   Genes: ksa:C813_16095 or hhl:Halha_2401 or hor:Hore_18890

5. LAUROYLACYLTRAN-RXN (rxn20026_c), EC 2.3.1.-, 2.3.1.241
   kdo2-lipid iva + Dodecanoyl-ACP ⇌ Lauroyl-KDO2-lipid IV(A) + ACP  (cytosol)
   Genes: eame:GXP68_07550 or ksa:C813_05805

6. Endotoxin Synthesis (myristoyl transferase) (rxn06848_c), EC 2.3.1.-
   kdo2-lipid a + ACP ⇌ Lauroyl-KDO2-lipid IV(A) + Myristoyl-ACP  (cytosol)
   Genes: ksa:C813_01035 or btrh:F543_17070

7. (R)-3-Hydroxytetradecanoly-[Acyl-Carrier-Protein]:Udp-N-Acetyl-Glucosamine 3-O-(3-Hydroxytetradecanoyl)Transferase (rxn06729_c), EC 2.3.1.129
   UDP-N-acetylglucosamine + H+ + HMA ⇌ UDP-3-O-(beta-hydroxymyristoyl)-N-acetylglucosamine + ACP  (cytosol)
   Genes: ksa:C813_10885

8. LpxC deacetylase (rxn31098_c), EC 3.5.1.108
   H2O + UDP-3-O-(beta-hydroxymyristoyl)-N-acetylglucosamine ⇌ UDP-3-O-(beta-hydroxymyristoyl)-D-glucosamine + Acetate  (cytosol)
   Genes: enr:H650_19310

9. (3R)-3-Hydroxymyristoyl-[Acyl-Carrier Protein]:Udp-3-O-[(3R)-3-Hydroxymyristoyl]-Alpha-D-Glucosamine N-Acetyltransferase (rxn06723_c), EC 2.3.1.191
   UDP-2,3-bis(3-hydroxytetradecanoyl)glucosamine + ACP ⇌ UDP-3-O-(beta-hydroxymyristoyl)-D-glucosamine + HMA  (cytosol)
   Genes: enr:H650_19675

10. Cmp-3-Deoxy-D-Manno-Oct-2-Ulosonate:Lipid Iva 3-Deoxy-D-Manno-Oct-2-Ulosonate Transferase (rxn03182_c), EC 2.4.99.12
   CMP-KDO + Lipid IV(A) ⇌ KDO-lipid IV(A) + CMP + H+  (cytosol)
   Genes: ksa:C813_16095 or hhl:Halha_2401 or hor:Hore_18890

11. sedoheptulose 7-phosphate isomerase (rxn13947_c), EC 5.3.1.28
   Sedoheptulose7-phosphate ⇌ D-Glycero-D-manno-heptose7-phosphate  (cytosol)
   Genes: adi:B5T_03502 or enr:H650_20135

12. D-glycero-D-manno-heptose 7-phosphate kinase (rxn13941_c), EC 2.7.1.167
   D-Glycero-D-manno-heptose7-phosphate + ATP ⇌ D-Glycero-D-manno-heptose1-7-bisphosphate + ADP + H+  (cytosol)
   Genes: ksa:C813_25975

13. D-Glycero-Beta-D-Manno-Heptose 1,7-Bisphosphate 7-Phosphohydrolase (rxn03919_c), EC 3.1.3.82
   H2O + D-Glycero-D-manno-heptose1-7-bisphosphate ⇌ Phosphate + D-Glycero-D-manno-heptose1-phosphate  (cytosol)
   Genes: enr:H650_19780

14. D-glycero-D-manno-hepose 1-phosphate adenyltransferase (rxn13940_c), EC 2.7.7.70
   D-Glycero-D-manno-heptose1-phosphate + ATP → ADP-D-glycero-D-manno-heptose + PPi  (cytosol)
   Genes: ksa:C813_25975

15. ADP-D-glycero-D-manno-heptose 6-epimerase (rxn03511_c), EC 5.1.3.20
   ADP-D-glycero-D-manno-heptose ⇌ ADP-L-glycero-D-manno-heptose  (cytosol)
   Genes: enr:H650_14445

16. D-glycero-alpha-D-manno-heptose 7-phosphate aldose-ketose-isomerase (rxn16611_c), EC 5.3.1.28
   Sedoheptulose7-phosphate ⇌ (5R)-5-[(1R)-1-hydroxy-2-(phosphonatooxy)ethyl]-alpha-D-lyxopyranose  (cytosol)
   Genes: adi:B5T_03502 or enr:H650_20135

17. D-Glycero-Alpha-D-Manno-Heptose 1,7-Bisphosphate 7-Phosphohydrolase (rxn16613_c), EC 3.1.3.83
   (5R)-5-[(1R)-1-hydroxy-2-(phosphonatooxy)ethyl]-1-O-phosphonato-alpha-D-lyxopyranose + H2O ⇌ 1-O-phosphonato-D-glycero-alpha-D-manno-heptopyranose + Phosphate  (cytosol)
   Genes: enr:H650_19780

18. Udp-2,3-Diacylglucosamine Pyrophosphatase (rxn20046_c), EC 3.6.1.54
   H2O + UDP-2,3-bis(3-hydroxytetradecanoyl)glucosamine → 2 H+ + UMP + Lipid X  (cytosol)
   Genes: ksa:C813_09370

19. Udp-2,3-Bis(3-Hydroxytetradecanoyl)Glucosamine:2,3-Bis-(3-Hydroxytetradecanoyl)-Alpha-D-Glucosaminyl-1-Phosphate 2,3-Bis(3-Hydroxytetradecanoyl)-Glucosaminyltransferase (rxn03159_c), EC 2.4.1.182
   Lipid X + UDP-2,3-bis(3-hydroxytetradecanoyl)glucosamine ⇌ Lipid A disaccharide + UDP  (cytosol)
   Genes: bacc:BRDCF_p905 or enr:H650_19690

20. Lipid-A 4'-Kinase (rxn27286_c), EC 2.7.1.130
   Lipid A disaccharide + ATP ⇌ Lipid IV(A) + ADP + H+  (cytosol)
   Genes: net:Neut_2110 or ksa:C813_24910